Organism: Bos taurus

Inferred computationally, by protein orthology, from the curated human pathway; names of forms and residue numbers follow that pathway's proteins.

Steps:

Step 1: Initiation of SAHF formation
Equation: HIRA + CABIN1 + ASF1A + UBN1 => HIRA:ASF1A:UBN1:CABIN1
Location: nucleoplasm
Where:
  HIRA:ASF1A:UBN1:CABIN1 = complex of HIRA, CABIN1, ASF1A, UBN1
PMID: 19029251, 17242198, 15621527, 17242207, 21807893

Participating genes (4): ASF1A, CABIN1, HIRA, UBN1

Pathway: Formation of Senescence-Associated Heterochromatin Foci (SAHF)
Reactome R-BTA-2559584

Parent pathway: DNA Damage/Telomere Stress Induced Senescence

PMID: 19029251, 17242198, 10910364, 17643369, 17158953, 15621527, 12809602, 17242207, 11080164, 16901784, 21807893, 11025664